One subsystem of EMBL GEMs Methylovulum psychrotolerans HV10 M2, a genome-scale metabolic model of Methylovulum psychrotolerans HV10 M2: 135 reactions and 120 genes.
The model file names no subsystems; reactions are grouped by the subsystem or pathway that their identifiers have in BiGG, VMH, KEGG or MetaCyc, so a group may be only a fragment of its pathway.

1. 4-aminobenzoate synthase, EC 4.1.3.38
   4-amino-4-deoxychorismate -> 4-Aminobenzoate + H+ + Pyruvate  (cytosol)
   Genes: WP_088620530.1 or WP_088620531.1

2. Dihydropteroate synthase, EC 2.5.1.15
   4-Aminobenzoate + 6-hydroxymethyl-dihydropterin pyrophosphate -> Dihydropteroate + Diphosphate  (cytosol)
   Genes: WP_088617945.1

3. Dihydrofolate synthase, EC 6.3.2.17
   ATP + Dihydropteroate + L-Glutamate -> ADP + 7,8-Dihydrofolate + H+ + Phosphate  (cytosol)
   Genes: WP_088617945.1 or WP_088619069.1

4. Dihydrofolate reductase, EC 1.5.1.3
   7,8-Dihydrofolate + H+ + NADPH <-> NADP+ + 5,6,7,8-Tetrahydrofolate  (cytosol)
   Genes: WP_088618530.1

5. 1-deoxy-D-xylulose 5-phosphate synthase, EC 2.2.1.7
   Glyceraldehyde 3-phosphate + H+ + Pyruvate -> CO2 + 1-deoxy-D-xylulose 5-phosphate  (cytosol)
   Genes: WP_088618287.1

6. 1-deoxy-D-xylulose reductoisomerase, EC 1.1.1.267
   1-deoxy-D-xylulose 5-phosphate + H+ + NADPH -> 2-C-methyl-D-erythritol 4-phosphate + NADP+  (cytosol)
   Genes: WP_088620762.1

7. 2-C-methyl-D-erythritol 4-phosphate cytidylyltransferase, EC 2.7.7.60
   2-C-methyl-D-erythritol 4-phosphate + CTP + H+ -> 4-(cytidine 5'-diphospho)-2-C-methyl-D-erythritol + Diphosphate  (cytosol)
   Genes: WP_088619006.1

8. 4-(cytidine 5'-diphospho)-2-C-methyl-D-erythritol kinase, EC 2.7.1.148
   4-(cytidine 5'-diphospho)-2-C-methyl-D-erythritol + ATP -> 2-phospho-4-(cytidine 5'-diphospho)-2-C-methyl-D-erythritol + ADP + H+  (cytosol)
   Genes: WP_088621009.1

9. 2-C-methyl-D-erythritol 2,4-cyclodiphosphate synthase, EC 4.6.1.12
   2-phospho-4-(cytidine 5'-diphospho)-2-C-methyl-D-erythritol -> 2-C-methyl-D-erythritol 2,4-cyclodiphosphate + CMP  (cytosol)
   Genes: WP_088619005.1

10. 2C-methyl-D-erythritol 2,4 cyclodiphosphate dehydratase
   2-C-methyl-D-erythritol 2,4-cyclodiphosphate + NADH -> 1-hydroxy-2-methyl-2-(E)-butenyl 4-diphosphate + H2O + NAD+  (cytosol)
   Genes: WP_088618733.1 or WP_088620748.1

11. 1-hydroxy-2-methyl-2-(E)-butenyl 4-diphosphate reductase (dmpp), EC 1.17.1.2
   H+ + 1-hydroxy-2-methyl-2-(E)-butenyl 4-diphosphate + NADH -> Dimethylallyl diphosphate + H2O + NAD+  (cytosol)
   Genes: WP_088618057.1 or WP_088620325.1

12. Dimethylallyltranstransferase, EC 2.5.1.1
   Dimethylallyl diphosphate + Isopentenyl diphosphate -> Geranyl diphosphate + Diphosphate  (cytosol)
   Genes: WP_088620212.1

13. Geranyltranstransferase, EC 2.5.1.10
   Geranyl diphosphate + Isopentenyl diphosphate -> Farnesyl diphosphate + Diphosphate  (cytosol)
   Genes: WP_088620212.1 or WP_088621004.1

14. Heme O synthase, EC 2.5.1.-
   Farnesyl diphosphate + H2O + Protoheme -> Heme O + Diphosphate  (cytosol)
   Genes: WP_088619518.1

15. Octaprenyl pyrophosphate synthase, EC 2.5.1.90
   Farnesyl diphosphate + 5 Isopentenyl diphosphate -> All-trans-Octaprenyl diphosphate + 5 Diphosphate  (cytosol)
   Genes: WP_088621119.1

16. 1,4-dihydroxy-2-naphthoate octaprenyltransferase
   1,4-Dihydroxy-2-naphthoate + All-trans-Octaprenyl diphosphate -> 2-Demethylmenaquinone 8 + CO2 + H+ + Diphosphate  (cytosol)

17. S-adenosylmethione:2-demethylmenaquinone methyltransferase
   2-Demethylmenaquinone 8 + S-Adenosyl-L-methionine -> S-Adenosyl-L-homocysteine + H+ + Menaquinone 8  (cytosol)
   Genes: WP_088620335.1

18. L-aspartate oxidase
   L-Aspartate + Menaquinone 8 -> H+ + Iminoaspartate + Menaquinol 8  (cytosol)
   Genes: WP_088619565.1

19. Quinolinate synthase, EC 2.5.1.72
   Dihydroxyacetone phosphate + Iminoaspartate -> 2 H2O + Phosphate + Quinolinate  (cytosol)
   Genes: WP_088619915.1

20. Nicotinate-nucleotide diphosphorylase (carboxylating), EC 2.4.2.19
   2 H+ + 5-Phospho-alpha-D-ribose 1-diphosphate + Quinolinate -> CO2 + Nicotinate D-ribonucleotide + Diphosphate  (cytosol)
   Genes: WP_088619621.1

21. Hydroxybenzoate octaprenyltransferase, EC 2.5.1.39
   4-Hydroxybenzoate + All-trans-Octaprenyl diphosphate -> 3-Octaprenyl-4-hydroxybenzoate + Diphosphate  (cytosol)
   Genes: WP_088619384.1

22. Octaprenyl-hydroxybenzoate decarboxylase, EC 4.1.1.98
   3-Octaprenyl-4-hydroxybenzoate + H+ -> 2-Octaprenylphenol + CO2  (cytosol)
   Genes: WP_088618777.1 or WP_088619311.1 or (WP_088618777.1 and WP_088619311.1)

23. 2-Octaprenylphenol hydroxylase
   2-Octaprenylphenol + 0.5 O2 -> 2-Octaprenyl-6-hydroxyphenol  (cytosol)
   Genes: WP_088621664.1

24. Undecaprenyl diphosphate synthase, EC 2.5.1, 2.5.1.31, 2.5.1.
   Farnesyl diphosphate + 8 Isopentenyl diphosphate -> 8 Diphosphate + Undecaprenyl diphosphate  (cytosol)
   Genes: WP_088620760.1 or WP_088621004.1

25. 1-hydroxy-2-methyl-2-(E)-butenyl 4-diphosphate reductase (ipdp), EC 1.17.1.2
   H+ + 1-hydroxy-2-methyl-2-(E)-butenyl 4-diphosphate + NADH -> H2O + Isopentenyl diphosphate + NAD+  (cytosol)
   Genes: WP_088618057.1 or WP_088620325.1

26. 2C-methyl-D-erythritol 2,4 cyclodiphosphate dehydratase
   2-C-methyl-D-erythritol 2,4-cyclodiphosphate + 2 Flavodoxin reduced + H+ -> 2 Flavodoxin semi oxidized + 1-hydroxy-2-methyl-2-(E)-butenyl 4-diphosphate + H2O  (cytosol)
   Genes: WP_088620748.1 and WP_088620844.1

27. Pyridoxine 5'-phosphate synthase
   1-deoxy-D-xylulose 5-phosphate + NAD+ + O-Phospho-4-hydroxy-L-threonine -> CO2 + H+ + 2 H2O + NADH + Pyridoxine 5'-phosphate + Phosphate  (cytosol)
   Genes: WP_088617860.1 and WP_088618338.1

28. Pyridoxine 5'-phosphate oxidase, EC 1.4.3.5
   O2 + Pyridoxine 5'-phosphate -> Hydrogen peroxide + Pyridoxal 5'-phosphate  (cytosol)
   Genes: WP_088618023.1

29. D-alanine transaminase
   D-Alanine + Pyridoxal 5'-phosphate -> Pyridoxamine 5'-phosphate + Pyruvate  (cytosol)
   Genes: WP_088619380.1

30. Pyridoxamine 5'-phosphate oxidase, EC 1.4.3.5
   H2O + O2 + Pyridoxamine 5'-phosphate -> Hydrogen peroxide + Ammonium + Pyridoxal 5'-phosphate  (cytosol)
   Genes: WP_088618023.1

31. Alanine transaminase
   L-Alanine + Pyridoxal 5'-phosphate -> Pyridoxamine 5'-phosphate + Pyruvate  (cytosol)
   Genes: WP_088619380.1

32. Thiazole phosphate synthesis
   ATP + L-Cysteine + 1-deoxy-D-xylulose 5-phosphate + L-Tyrosine -> 4-Methyl-5-(2-phosphoethyl)-thiazole + L-Alanine + AMP + CO2 + H+ + H2O + Diphosphate + 4-Hydroxy-benzyl alcohol  (cytosol)
   Genes: WP_088617603.1 or WP_088619307.1

33. Thiamine-phosphate diphosphorylase, EC 2.5.1.3
   2-Methyl-4-amino-5-hydroxymethylpyrimidine diphosphate + 4-Methyl-5-(2-phosphoethyl)-thiazole + H+ -> Diphosphate + Thiamin monophosphate  (cytosol)
   Genes: WP_088617921.1

34. Thiamine-phosphate kinase, EC 2.7.4.16
   ATP + Thiamin monophosphate -> ADP + Thiamine diphosphate  (cytosol)
   Genes: WP_088617603.1

35. Thiamin pyrophosphatase, EC 3.6.1.15
   H2O + Thiamine diphosphate -> H+ + Phosphate + Thiamin monophosphate  (cytosol)
   Genes: WP_088618480.1

36. Thiazole phosphate synthesis
   ATP + Dehydroglycine + 1-deoxy-D-xylulose 5-phosphate + H+ + IscS with bound sulfur + NADPH -> 4-Methyl-5-(2-phosphoethyl)-thiazole + AMP + CO2 + 2 H2O + IscS sulfur acceptor protein + NADP+ + Diphosphate  (cytosol)

37. ISC Cysteine desulfuration
   L-Cysteine + IscS sulfur acceptor protein -> L-Alanine + IscS with bound sulfur  (cytosol)
   Genes: WP_088618861.1 or WP_088618929.1

38. ISC [2Fe-2S] regeneration
   [2Fe-1S] desulfurated iron-sulfur cluster + IscS with bound sulfur + IscU scaffold protein -> 4 H+ + IscS sulfur acceptor protein + IscU with bound [2Fe-2S] cluster  (cytosol)
   Genes: (WP_088618861.1 and WP_088618930.1) or (WP_088618929.1 and WP_088618930.1)

39. ISC [2Fe-2S] Synthesis II
   FADH2 + 2 Fe2+ + 2 IscS with bound sulfur + IscU with bound [2Fe-2S] cluster -> FAD + 6 H+ + 2 IscS sulfur acceptor protein + IscU with two bound [2Fe-2S] clusters  (cytosol)
   Genes: (WP_088618861.1 and WP_088618930.1) or (WP_088618929.1 and WP_088618930.1)

40. ISC [4Fe-4S] Reduction
   FADH2 + 2 H+ + IscU with two bound [2Fe-2S] clusters -> FAD + IscU with bound [4Fe-4S] cluster  (cytosol)
   Genes: WP_088617497.1 or (WP_088618861.1 and WP_088618930.1) or (WP_088618929.1 and WP_088618930.1)

41. ISC [4Fe-4S] Transfer
   4 H+ + IscU with bound [4Fe-4S] cluster -> [4Fe-4S] iron-sulfur cluster + IscU scaffold protein  (cytosol)
   Genes: (WP_088617497.1 and WP_088618860.1) or (WP_088618861.1 and WP_088618930.1) or (WP_088618929.1 and WP_088618930.1)

42. Lipoate synthase
   [4Fe-4S] iron-sulfur cluster + 2 S-Adenosyl-L-methionine + H+ + NAD+ + Octanoate (protein bound) -> [2Fe-2S] iron-sulfur cluster + 2 5'-Deoxyadenosine + 2 Fe2+ + Lipoate (protein bound) + 2 L-Methionine + NADH  (cytosol)
   Genes: WP_088618488.1

43. Biotin synthase
   [2Fe-2S] iron-sulfur cluster + S-Adenosyl-L-methionine + Dethiobiotin -> [2Fe-1S] desulfurated iron-sulfur cluster + Biotin + 5'-Deoxyadenosine + H+ + L-Methionine  (cytosol)
   Genes: WP_088621319.1

44. Biotin synthase, EC 2.8.1.6
   Dethiobiotin + 2 Sulfur <-> Biotin + Hydrogen sulfide  (cytosol)

45. 5'-deoxyadenosine nuclosidase
   5'-Deoxyadenosine + H2O -> 5'-deoxyribose + Adenine  (cytosol)

46. Ferrochelatase, EC 4.99.1.1
   Fe2+ + Protoporphyrin -> 2 H+ + Protoheme  (cytosol)
   Genes: WP_088619657.1

47. Sirohydrochlorin ferrochelatase, EC 4.99.1.4
   Fe2+ + Sirohydrochlorin -> 3 H+ + Siroheme  (cytosol)
   Genes: WP_088617513.1

48. ISC [2Fe-2S] Transfer
   4 H+ + IscU with bound [2Fe-2S] cluster -> [2Fe-2S] iron-sulfur cluster + IscU scaffold protein  (cytosol)
   Genes: (WP_088617497.1 and WP_088618860.1) or (WP_088618861.1 and WP_088618930.1) or (WP_088618929.1 and WP_088618930.1)

49. MoaD sulfuration (nadh, assumed)
   IscS with bound sulfur + MoaD Protein with bound AMP + NADH -> AMP + IscS sulfur acceptor protein + MoaD Protein with thiocarboxylate + NAD+  (cytosol)

50. Molybdopterin synthase
   Cyclic pyranopterin monophosphate + Cu2+ + 2 MoaD Protein with thiocarboxylate -> 5 H+ + 2 MoaD Protein with carboxylate + Molybdopterin  (cytosol)
   Genes: WP_088619338.1 and WP_088621575.1

51. Molybdopterin synthase sulfurylase
   ATP + H+ + MoaD Protein with carboxylate -> MoaD Protein with bound AMP + Diphosphate  (cytosol)

52. Molybdopterin adenylyltransferase, EC 2.7.7.75
   ATP + H+ + Molybdopterin -> Adenylated molybdopterin + Diphosphate  (cytosol)
   Genes: WP_088619678.1

53. Bis-molybdenum cofactor synthase
   Molybdenum cofactor + Adenylated molybdopterin -> AMP + Bis-molybdenum cofactor + Cu2+  (cytosol)
   Genes: WP_088618158.1

54. Bis-molybdopterin guanine dinucleotide synthase (single GDP)
   Bis-molybdenum cofactor + GTP + H+ -> Bis-molybdopterin mono-guanine dinucleotide + Diphosphate  (cytosol)
   Genes: WP_088618157.1 or WP_088619705.1 or (WP_088618157.1 and WP_088619705.1)

55. Bis-molybdopterin guanine dinucleotide synthase
   Bis-molybdopterin mono-guanine dinucleotide + GTP + H+ -> Bis-molybdopterin guanine dinucleotide + Diphosphate  (cytosol)
   Genes: WP_088618157.1 or WP_088619705.1 or (WP_088618157.1 and WP_088619705.1)

56. Molybdenum cofactor synthase
   2 H+ + Molybdate + Adenylated molybdopterin -> AMP + Cu2+ + H2O + Molybdenum cofactor  (cytosol)
   Genes: WP_088618158.1

57. S-adenosylmethione:2-demthylmenaquinole methyltransferase (menaquinone 8), EC 2.1.1.163
   2-Demethylmenaquinol 8 + S-Adenosyl-L-methionine -> S-Adenosyl-L-homocysteine + H+ + Menaquinol 8  (cytosol)
   Genes: WP_088619419.1 or WP_088620335.1

58. 4-amino-2-methyl-5-phosphomethylpyrimidine synthetase
   5-amino-1-(5-phospho-D-ribosyl)imidazole + H2O -> 4-Amino-2-methyl-5-phosphomethylpyrimidine + 2 Formate + 4 H+  (cytosol)
   Genes: WP_088619167.1

59. Phosphomethylpyrimidine kinase, EC 2.7.4.7
   4-Amino-2-methyl-5-phosphomethylpyrimidine + ATP -> 2-Methyl-4-amino-5-hydroxymethylpyrimidine diphosphate + ADP  (cytosol)
   Genes: WP_088617921.1 or WP_088617922.1

60. 2-Methyl-4-amino-5-hydroxymethylpyrimidine diphosphatase
   2-Methyl-4-amino-5-hydroxymethylpyrimidine diphosphate + H2O -> 4-Amino-2-methyl-5-phosphomethylpyrimidine + H+ + Phosphate  (cytosol)
   Genes: WP_088618480.1

61. 4-amino-2-methyl-5-phosphomethylpyrimidine synthetase
   5-amino-1-(5-phospho-D-ribosyl)imidazole + H2O + NAD+ -> 4-Amino-2-methyl-5-phosphomethylpyrimidine + 2 Formate + 3 H+ + NADH  (cytosol)
   Genes: WP_088619167.1

62. Aspartate 1-decarboxylase, EC 4.1.1.15
   L-Aspartate + H+ -> Beta-Alanine + CO2  (cytosol)
   Genes: WP_088618769.1 or WP_088619203.1

63. Pantothenate synthase, EC 6.3.2.1
   Beta-Alanine + ATP + (R)-Pantoate -> AMP + H+ + (R)-Pantothenate + Diphosphate  (cytosol)
   Genes: WP_088618770.1

64. Pantothenate kinase, EC 2.7.1.33
   ATP + (R)-Pantothenate -> D-4'-Phosphopantothenate + ADP + H+  (cytosol)
   Genes: WP_088617492.1

65. Phosphopantothenate-cysteine ligase, EC 6.3.2.5
   D-4'-Phosphopantothenate + CTP + L-Cysteine -> N-((R)-4-Phosphopantothenoyl)-L-cysteine + CMP + H+ + Diphosphate  (cytosol)
   Genes: WP_088617832.1

66. Phosphopantothenoylcysteine decarboxylase, EC 4.1.1.36
   N-((R)-4-Phosphopantothenoyl)-L-cysteine + H+ -> CO2 + Pantetheine 4'-phosphate  (cytosol)
   Genes: WP_088617832.1

67. Pantetheine-phosphate adenylyltransferase, EC 2.7.7.3
   ATP + H+ + Pantetheine 4'-phosphate -> Dephospho-CoA + Diphosphate  (cytosol)
   Genes: WP_088618997.1

68. Dephospho-CoA kinase, EC 2.7.1.24
   ATP + Dephospho-CoA -> ADP + CoA + H+  (cytosol)
   Genes: WP_088618417.1

69. L-aspartate oxidase
   L-Aspartate + Ubiquinone-8 -> H+ + Iminoaspartate + Ubiquinol-8  (cytosol)
   Genes: WP_088619565.1

70. L-aspartate oxidase, EC 1.5.99
   L-Aspartate + Fumarate -> H+ + Iminoaspartate + Succinate  (cytosol)
   Genes: WP_088619565.1

71. L-aspartate oxidase, EC 1.4.3.16
   L-Aspartate + O2 -> H+ + Hydrogen peroxide + Iminoaspartate  (cytosol)
   Genes: WP_088619565.1

72. Biotin synthase (ala-L producing)
   L-Cysteine + Dethiobiotin -> L-Alanine + Biotin + 2 H+  (cytosol)
   Genes: WP_088621319.1

73. Biotin synthase, EC 2.8.1.6
   S-Adenosyl-L-methionine + Dethiobiotin + Sulfur -> Biotin + 5'-Deoxyadenosine + H+ + L-Methionine  (cytosol)
   Genes: WP_088621319.1

74. Cobinamide adenyltransferase, EC 2.5.1.17
   ATP + Cobinamide + H+ <-> Adenosyl cobinamide + Inorganic triphosphate  (cytosol)
   Genes: WP_088619038.1

75. Cob(I)alamin adenosyltransferase, EC 2.5.1.17
   ATP + Cob(I)alamin + H+ <-> Adenosylcobalamin + Inorganic triphosphate  (cytosol)
   Genes: WP_088619038.1

76. Cobinamide adenyltransferase
   ATP + Cobinamide + H2O -> Adenosyl cobinamide + Phosphate + Diphosphate  (cytosol)
   Genes: WP_088619038.1

77. Cob(I)alamin adenosyltransferase, EC 2.5.1.17
   ATP + Cob(I)alamin + H2O -> Adenosylcobalamin + Phosphate + Diphosphate  (cytosol)
   Genes: WP_088619038.1

78. Chorismate pyruvate lyase, EC 4.1.3.40
   Chorismate -> 4-Hydroxybenzoate + Pyruvate  (cytosol)
   Genes: WP_088621015.1

79. Cyclic pyranopterin monophosphate synthase, EC 4.1.99.18
   GTP + H2O -> Cyclic pyranopterin monophosphate + Diphosphate  (cytosol)
   Genes: WP_088619337.1 and WP_088619638.1

80. 3,4-Dihydroxy-2-butanone-4-phosphate synthase, EC 4.1.99.12
   D-Ribulose 5-phosphate -> 3,4-dihydroxy-2-butanone 4-phosphate + Formate + H+  (cytosol)
   Genes: WP_088617606.1 or WP_088620176.1 or WP_088620440.1

81. Riboflavin synthase, EC 2.5.1.78
   4-(1-D-Ribitylamino)-5-aminouracil + 3,4-dihydroxy-2-butanone 4-phosphate -> 6,7-Dimethyl-8-(1-D-ribityl)lumazine + 2 H2O + Phosphate  (cytosol)
   Genes: WP_088617605.1

82. Riboflavin synthase, EC 2.5.1.9
   2 6,7-Dimethyl-8-(1-D-ribityl)lumazine -> 4-(1-D-Ribitylamino)-5-aminouracil + Riboflavin  (cytosol)
   Genes: WP_088617607.1

83. Riboflavin kinase, EC 2.7.1.26
   ATP + Riboflavin -> ADP + FMN + H+  (cytosol)
   Genes: WP_088617966.1 or WP_088618426.1

84. FMN adenylyltransferase, EC 2.7.7.2
   ATP + FMN + H+ -> FAD + Diphosphate  (cytosol)
   Genes: WP_088618426.1

85. FMN reductase, EC 1.5.1.42
   FMN + H+ + NADH -> Reduced FMN + NAD+  (cytosol)
   Genes: WP_088618926.1 or WP_088619474.1

86. FMN reductase, EC 1.5.1.39
   FMN + H+ + NADPH -> Reduced FMN + NADP+  (cytosol)
   Genes: WP_088619474.1

87. 2,3-dihydroxybenzoylserine hydrolase
   2,3-dihydroxybenzoylserine + H2O -> 2,3-Dihydroxybenzoate + L-Serine  (cytosol)

88. 2,3-dihydroxybenzoate adenylate synthase, EC 2.7.7.58
   2,3-Dihydroxybenzoate + ATP -> (2,3-Dihydroxybenzoyl)adenylate + Diphosphate  (cytosol)

89. Enterochelin synthase
   3 (2,3-Dihydroxybenzoyl)adenylate + 3 L-seryl-AMP -> 6 AMP + Enterochelin + 6 H+  (cytosol)

90. (L-seryl)adenylate synthase
   ATP + H+ + L-Serine <-> Diphosphate + L-seryl-AMP  (cytosol)
   Genes: WP_088617658.1 or WP_088620739.1 or WP_088620740.1

91. Erythrose 4-phosphate dehydrogenase, EC 1.2.1.72
   D-Erythrose 4-phosphate + H2O + NAD+ <-> 4-Phospho-D-erythronate + 2 H+ + NADH  (cytosol)

92. Erythronate 4-phosphate (4per) dehydrogenase, EC 1.1.1.290
   4-Phospho-D-erythronate + NAD+ <-> H+ + NADH + 2-Oxo-3-hydroxy-4-phosphobutanoate  (cytosol)

93. O-Phospho-4-hydroxy-L-threonine:2-oxoglutarate aminotransferase, EC 2.6.1.52
   L-Glutamate + 2-Oxo-3-hydroxy-4-phosphobutanoate <-> 2-Oxoglutarate + O-Phospho-4-hydroxy-L-threonine  (cytosol)
   Genes: WP_088620329.1

94. 4-Hydroxy-L-threonine synthase, EC 4.2.3.1
   H2O + O-Phospho-4-hydroxy-L-threonine -> 4-Hydroxy-L-threonine + Phosphate  (cytosol)
   Genes: WP_088618028.1

95. 4-Hydroxy-L-threonine kinase, EC 2.7.1
   4-Hydroxy-L-threonine + ATP -> ADP + H+ + O-Phospho-4-hydroxy-L-threonine  (cytosol)

96. GDP diphosphokinase, EC 2.7.6.5
   ATP + GDP -> AMP + H+ + Guanosine 3',5'-bis(diphosphate)  (cytosol)
   Genes: WP_088619163.1 or WP_088620243.1

97. Guanosine-3',5'-bis(diphosphate) 3'-diphosphatase, EC 3.1.7.2
   H2O + Guanosine 3',5'-bis(diphosphate) -> GDP + Diphosphate  (cytosol)
   Genes: WP_088620243.1

98. Gamma-glutamylcysteine synthetase, EC 6.3.2.2
   ATP + L-Cysteine + L-Glutamate -> ADP + Gamma-L-Glutamyl-L-cysteine + H+ + Phosphate  (cytosol)
   Genes: WP_088618686.1

99. Glutathione synthetase, EC 6.3.2.3
   ATP + Gamma-L-Glutamyl-L-cysteine + Glycine -> ADP + Reduced glutathione + H+ + Phosphate  (cytosol)
   Genes: WP_088620459.1

100. Glutathione oxidoreductase, EC 1.8.1.7
   Oxidized glutathione + H+ + NADPH <-> 2 Reduced glutathione + NADP+  (cytosol)
   Genes: WP_088619197.1

101. GTP cyclohydrolase I, EC 3.5.4.16
   GTP + H2O -> 2-Amino-4-hydroxy-6-(erythro-1,2,3-trihydroxypropyl)dihydropteridine triphosphate + Formate + H+  (cytosol)
   Genes: WP_088618252.1 or WP_088619656.1

102. Dihydroneopterin triphosphate pyrophosphatase, EC 3.6.1.67
   2-Amino-4-hydroxy-6-(erythro-1,2,3-trihydroxypropyl)dihydropteridine triphosphate + H2O -> Dihydroneopterin monophosphate + H+ + Diphosphate  (cytosol)
   Genes: WP_088617516.1 or WP_088617893.1 or WP_088618420.1 or WP_088620592.1

103. Dihydroneopterin monophosphate dephosphorylase, EC 3.6.1.-
   Dihydroneopterin monophosphate + H2O -> Dihydroneopterin + Phosphate  (cytosol)
   Genes: WP_088617516.1 or WP_088617893.1 or WP_088618063.1 or WP_088621462.1

104. Dihydroneopterin aldolase reversible, EC 4.1.2.25
   Dihydroneopterin <-> 6-hydroxymethyl dihydropterin + Glycolaldehyde  (cytosol)
   Genes: WP_088621020.1

105. 6-hydroxymethyl-dihydropterin pyrophosphokinase, EC 2.7.6.3
   6-hydroxymethyl dihydropterin + ATP -> 6-hydroxymethyl-dihydropterin pyrophosphate + AMP + H+  (cytosol)
   Genes: WP_088618772.1

106. GTP cyclohydrolase II (25drapp), EC 3.5.4.25
   GTP + 3 H2O -> 2,5-Diamino-6-(ribosylamino)-4-(3H)-pyrimidinone 5'-phosphate + Formate + 2 H+ + Diphosphate  (cytosol)
   Genes: WP_088620176.1

107. Diaminohydroxyphosphoribosylaminopryrimidine deaminase (25drapp), EC 3.5.4.26
   2,5-Diamino-6-(ribosylamino)-4-(3H)-pyrimidinone 5'-phosphate + H+ + H2O -> 5-Amino-6-(5'-phosphoribosylamino)uracil + Ammonium  (cytosol)
   Genes: WP_088617611.1

108. 5-amino-6-(5-phosphoribosylamino)uracil reductase, EC 1.1.1.193
   5-Amino-6-(5'-phosphoribosylamino)uracil + H+ + NADPH -> 5-Amino-6-(5'-phosphoribitylamino)uracil + NADP+  (cytosol)
   Genes: WP_088617611.1

109. Pyrimidine phosphatase, EC 3.1.3.-
   5-Amino-6-(5'-phosphoribitylamino)uracil + H2O -> 4-(1-D-Ribitylamino)-5-aminouracil + Phosphate  (cytosol)

110. GTP diphosphokinase, EC 2.7.6.5
   ATP + GTP -> AMP + Guanosine 3'-diphosphate 5'-triphosphate + H+  (cytosol)
   Genes: WP_088619163.1

111. Guanosine 3'-diphosphate 5'-triphosphate 3'-diphosphatase, EC 3.1.7.2
   Guanosine 3'-diphosphate 5'-triphosphate + H2O -> GTP + Diphosphate  (cytosol)
   Genes: WP_088620243.1

112. Guanosine-5'-triphosphate,3'-diphosphate diphosphatase, EC 3.6.1.40
   Guanosine 3'-diphosphate 5'-triphosphate + H2O -> H+ + Phosphate + Guanosine 3',5'-bis(diphosphate)  (cytosol)
   Genes: WP_088618468.1

113. Hydroxymethylpyrimidine kinase (ATP), EC 2.7.1.49
   4-Amino-5-hydroxymethyl-2-methylpyrimidine + ATP -> 4-Amino-2-methyl-5-phosphomethylpyrimidine + ADP + H+  (cytosol)
   Genes: WP_088617921.1 or WP_088617922.1 or WP_088620042.1

114. Lipoyl(octanoyl) transferase
   H+ + Octanoyl-ACP (n-C8:0ACP) -> Acyl carrier protein + Octanoate (protein bound)  (cytosol)
   Genes: WP_088618487.1

115. 3-methyl-2-oxobutanoate hydroxymethyltransferase, EC 2.1.2.11
   3-Methyl-2-oxobutanoate + H2O + 5,10-Methylenetetrahydrofolate -> 2-Dehydropantoate + 5,6,7,8-Tetrahydrofolate  (cytosol)
   Genes: WP_088618771.1

116. 2-dehydropantoate 2-reductase, EC 1.1.1.169
   2-Dehydropantoate + H+ + NADPH -> NADP+ + (R)-Pantoate  (cytosol)

117. NAD diphosphatase, EC 3.6.1.9
   H2O + NAD+ -> AMP + 2 H+ + NMN  (cytosol)
   Genes: WP_088619223.1

118. NAD kinase, EC 2.7.1.23
   ATP + NAD+ -> ADP + H+ + NADP+  (cytosol)
   Genes: WP_088619116.1

119. NAD synthase (nh3), EC 6.3.1.5
   ATP + Deamino-NAD+ + Ammonium -> AMP + H+ + NAD+ + Diphosphate  (cytosol)
   Genes: WP_088619523.1

120. Nicotinamidase, EC 3.5.1.19
   H2O + Nicotinamide -> Nicotinate + Ammonium  (cytosol)
   Genes: WP_088617686.1 or WP_088618555.1

121. Nicotinic acid mononucleotide pyrophosphorylase, EC 6.3.4.21
   ATP + H2O + Nicotinate + 5-Phospho-alpha-D-ribose 1-diphosphate -> ADP + Nicotinate D-ribonucleotide + Phosphate + Diphosphate  (cytosol)
   Genes: WP_088617687.1

122. Naphthoate synthase, EC 4.1.3.36
   O-Succinylbenzoyl-CoA -> CoA + 1,4-Dihydroxy-2-naphthoate  (cytosol)
   Genes: WP_088620207.1

123. Tyrosine lyase, EC 4.1.99.19
   S-Adenosyl-L-methionine + NADPH + L-Tyrosine -> P-Cresol + 5'-Deoxyadenosine + Dehydroglycine + H+ + L-Methionine + NADP+  (cytosol)
   Genes: WP_088618518.1

124. Coproporphyrinogen oxidase (O2 required), EC 1.3.3.3
   Coproporphyrinogen III + 2 H+ + O2 -> 2 CO2 + 2 H2O + Protoporphyrinogen IX  (cytosol)
   Genes: WP_088619063.1

125. Protoporphyrinogen oxidase (aerobic), EC 1.3.3.4
   1.5 O2 + Protoporphyrinogen IX -> 3 H2O + Protoporphyrin  (cytosol)
   Genes: WP_088620753.1 or WP_088621736.1

126. Oxygen Independent coproporphyrinogen-III oxidase, EC 1.3.99.22
   2 S-Adenosyl-L-methionine + Coproporphyrinogen III -> 2 CO2 + 2 5'-Deoxyadenosine + 2 L-Methionine + Protoporphyrinogen IX  (cytosol)
   Genes: WP_088618523.1

127. Glutamate-1-semialdehyde aminotransferase, EC 5.4.3.8
   L-Glutamate 1-semialdehyde <-> 5-Amino-4-oxopentanoate  (cytosol)
   Genes: WP_088619349.1

128. Porphobilinogen synthase, EC 4.2.1.24
   2 5-Amino-4-oxopentanoate -> H+ + 2 H2O + Porphobilinogen  (cytosol)
   Genes: WP_088620171.1

129. Hydroxymethylbilane synthase, EC 4.3.1.8
   H2O + 4 Porphobilinogen -> Hydroxymethylbilane + 4 Ammonium  (cytosol)
   Genes: WP_088618768.1

130. Uroporphyrinogen-III synthase, EC 4.2.1.75
   Hydroxymethylbilane -> H2O + Uroporphyrinogen III  (cytosol)
   Genes: WP_088618767.1

131. Uroporphyrinogen methyltransferase, EC 2.1.1.107
   2 S-Adenosyl-L-methionine + Uroporphyrinogen III -> 2 S-Adenosyl-L-homocysteine + Dihydrosirohydrochlorin + H+  (cytosol)
   Genes: WP_088617513.1 or WP_088618766.1

132. Sirohydrochlorin dehydrogenase (NAD), EC 1.3.1.76
   Dihydrosirohydrochlorin + NAD+ -> H+ + NADH + Sirohydrochlorin  (cytosol)
   Genes: WP_088617513.1

133. Uroporphyrinogen decarboxylase (uroporphyrinogen III), EC 4.1.1.37
   4 H+ + Uroporphyrinogen III -> 4 CO2 + Coproporphyrinogen III  (cytosol)
   Genes: WP_088620354.1

134. Glutamyl-tRNA reductase, EC 1.2.1.70
   L-Glutamyl-tRNA(Glu) + H+ + NADPH -> L-Glutamate 1-semialdehyde + NADP+ + TRNA (Glu)  (cytosol)
   Genes: WP_088621706.1

135. Glutamyl-tRNA synthetase, EC 6.1.1.24
   ATP + L-Glutamate + TRNA (Glu) -> AMP + L-Glutamyl-tRNA(Glu) + Diphosphate  (cytosol)
   Genes: WP_088619997.1 or WP_088620300.1

Genes: WP_088618480.1, WP_088618028.1, WP_088620530.1, WP_088620531.1, WP_088619380.1, WP_088619419.1, WP_088620335.1, WP_088619167.1, WP_088617611.1, WP_088618769.1, WP_088619203.1, WP_088619565.1, WP_088618158.1, WP_088618157.1, WP_088619705.1, WP_088621319.1, WP_088619038.1, WP_088621009.1, WP_088621015.1, WP_088619337.1, WP_088619638.1, WP_088619063.1, WP_088618523.1, WP_088617606.1, WP_088620176.1, WP_088620440.1, WP_088618530.1, WP_088617945.1, WP_088619069.1, WP_088621020.1, WP_088620212.1, WP_088618057.1, WP_088620325.1, WP_088617516.1, WP_088617893.1, WP_088618063.1, WP_088621462.1, WP_088618420.1, WP_088620592.1, WP_088618417.1, WP_088620762.1, WP_088618287.1, WP_088619657.1, WP_088618426.1, WP_088618926.1, WP_088619474.1, WP_088619349.1, WP_088619163.1, WP_088620243.1, WP_088618686.1, WP_088621706.1, WP_088619997.1, WP_088620300.1, WP_088621004.1, WP_088619197.1, WP_088620459.1, WP_088618252.1, WP_088619656.1, WP_088618468.1, WP_088619384.1, WP_088619518.1, WP_088618768.1, WP_088617921.1, WP_088617922.1, WP_088620042.1, WP_088618772.1, WP_088618861.1, WP_088618930.1, WP_088618929.1, WP_088617497.1, WP_088618860.1, WP_088618487.1, WP_088618488.1, WP_088618733.1, WP_088620748.1, WP_088620844.1, WP_088619005.1, WP_088619006.1, WP_088618771.1, WP_088619678.1, WP_088619338.1, WP_088621575.1, WP_088619223.1, WP_088619116.1, WP_088619523.1, WP_088617687.1, WP_088617686.1, WP_088618555.1, WP_088619621.1, WP_088620207.1, WP_088621119.1, WP_088620329.1, WP_088618777.1, WP_088619311.1, WP_088621664.1, WP_088618770.1, WP_088618023.1, WP_088617860.1, WP_088618338.1, WP_088617492.1, WP_088620171.1, WP_088617832.1, WP_088620753.1, WP_088621736.1, WP_088618997.1, WP_088619915.1, WP_088617966.1, WP_088617605.1, WP_088617607.1, WP_088617658.1, WP_088620739.1, WP_088620740.1, WP_088617513.1, WP_088617603.1, WP_088619307.1, WP_088618518.1, WP_088620760.1, WP_088618766.1, WP_088618767.1, WP_088620354.1

Subsystem: Cofactor and Prosthetic Group Biosynthesis